A KEGG organism pathway
Organism: Dyella japonica (Prokaryotes > Bacteria > other Gammaproteobacteria > Dyella)
Derived from the reference map by orthology, which does not show that the pathway is active here.

## Reaction sequence 1
1) D-Ribulose 5-phosphate <=> D-Arabinose 5-phosphate. D-Arabinose 5-phosphate <=> D-Ribulose 5-phosphate (R01530, EC 5.3.1.13). Catalysed by arabinose-5-phosphate isomerase: HY57_07605.
2) D-Arabinose 5-phosphate => 3-Deoxy-D-manno-octulosonate 8-phosphate. 3-Deoxy-D-manno-octulosonate 8-phosphate + Orthophosphate <=> Phosphoenolpyruvate + D-Arabinose 5-phosphate + H2O (R03254, EC 2.5.1.55). Catalysed by 2-dehydro-3-deoxyphosphooctonate aldolase (KDO 8-P synthase): HY57_14900.
3) 3-Deoxy-D-manno-octulosonate 8-phosphate => 3-Deoxy-D-manno-octulosonate. 3-Deoxy-D-manno-octulosonate 8-phosphate + H2O <=> 3-Deoxy-D-manno-octulosonate + Orthophosphate (R03350, EC 3.1.3.45). Catalysed by 3-deoxy-D-manno-octulosonate 8-phosphate phosphatase (KDO 8-P phosphatase): HY57_07600.
4) 3-Deoxy-D-manno-octulosonate => CMP-3-deoxy-D-manno-octulosonate. CTP + 3-Deoxy-D-manno-octulosonate <=> Diphosphate + CMP-3-deoxy-D-manno-octulosonate (R03351, EC 2.7.7.38). Catalysed by 3-deoxy-manno-octulosonate cytidylyltransferase (CMP-KDO synthetase): HY57_12350.

## Reaction sequence 2
1) D-Glucose 1-phosphate => dTDP-glucose. dTTP + D-Glucose 1-phosphate <=> Diphosphate + dTDP-glucose (R02328, EC 2.7.7.24). Catalysed by glucose-1-phosphate thymidylyltransferase: HY57_20055.
2) dTDP-glucose => dTDP-4-oxo-6-deoxy-D-glucose. dTDP-glucose <=> dTDP-4-oxo-6-deoxy-D-glucose + H2O (R06513, EC 4.2.1.46). Catalysed by dTDP-glucose 4,6-dehydratase: HY57_20050.
3) dTDP-4-oxo-6-deoxy-D-glucose <=> dTDP-4-dehydro-beta-L-rhamnose (R06514, EC 5.1.3.13). Catalysed by dTDP-4-dehydrorhamnose 3,5-epimerase: HY57_20060.
4) dTDP-4-dehydro-beta-L-rhamnose => dTDP-L-rhamnose. dTDP-L-rhamnose + NADP+ <=> dTDP-4-dehydro-beta-L-rhamnose + NADPH + H+ (R02777, EC 1.1.1.133). Catalysed by dTDP-4-dehydrorhamnose reductase: HY57_20065.

## Reaction sequence 3 (genes listed for only part of it)
1) UDP-N-acetyl-alpha-D-glucosamine => UDP-N-acetyl-2-amino-2-deoxy-D-glucuronate. UDP-N-acetyl-alpha-D-glucosamine + 2 NAD+ + H2O <=> UDP-N-acetyl-2-amino-2-deoxy-D-glucuronate + 2 NADH + 2 H+ (R00421, EC 1.1.1.136). Catalysed by UDP-N-acetyl-D-glucosamine/UDP-N-acetyl-D-galactosamine dehydrogenase: HY57_14635.
2) UDP-N-acetyl-2-amino-2-deoxy-D-glucuronate => UDP-2-acetamido-2-deoxy-alpha-D-ribo-hex-3-uluronate. UDP-N-acetyl-2-amino-2-deoxy-D-glucuronate + NAD+ <=> UDP-2-acetamido-2-deoxy-alpha-D-ribo-hex-3-uluronate + NADH + H+ (R10140, EC 1.1.1.335). Catalysed by UDP-N-acetyl-2-amino-2-deoxyglucuronate dehydrogenase: HY57_11970.
3) UDP-2-acetamido-2-deoxy-alpha-D-ribo-hex-3-uluronate => UDP-2-acetamido-3-amino-2,3-dideoxy-alpha-D-glucuronate. UDP-2-acetamido-2-deoxy-alpha-D-ribo-hex-3-uluronate + L-Glutamate <=> UDP-2-acetamido-3-amino-2,3-dideoxy-alpha-D-glucuronate + 2-Oxoglutarate (R10141, EC 2.6.1.98). Catalysed by UDP-2-acetamido-2-deoxy-ribo-hexuluronate aminotransferase: HY57_11980.
4) UDP-2-acetamido-3-amino-2,3-dideoxy-alpha-D-glucuronate => UDP-2,3-diacetamido-2,3-dideoxy-alpha-D-glucuronate. Acetyl-CoA + UDP-2-acetamido-3-amino-2,3-dideoxy-alpha-D-glucuronate <=> CoA + UDP-2,3-diacetamido-2,3-dideoxy-alpha-D-glucuronate (R10100, EC 2.3.1.201). Catalysed by UDP-2-acetamido-3-amino-2,3-dideoxy-glucuronate N-acetyltransferase: HY57_11975.
5) UDP-2,3-diacetamido-2,3-dideoxy-alpha-D-glucuronate => UDP-2,3-diacetamido-2,3-dideoxy-alpha-D-mannuronate. Reaction R09600. No gene is listed for this step.

## Further reactions
UDP-glucose => UDP-glucuronate. UDP-glucose + H2O + 2 NAD+ <=> UDP-glucuronate + 2 NADH + 2 H+ (R00286, EC 1.1.1.22). Catalysed by UDPglucose 6-dehydrogenase: HY57_14455.
CDP-4-dehydro-6-deoxy-D-glucose => CDP-4-dehydro-3,6-dideoxy-D-glucose. CDP-4-dehydro-3,6-dideoxy-D-glucose + NAD+ + H2O <=> CDP-4-dehydro-6-deoxy-D-glucose + NADH + H+ (R03391, EC 1.17.1.1). Catalysed by CDP-4-dehydro-6-deoxyglucose reductase, E3: HY57_00490.
CDP-4-dehydro-6-deoxy-D-glucose => CDP-4-dehydro-3,6-dideoxy-D-glucose. CDP-4-dehydro-3,6-dideoxy-D-glucose + NADP+ + H2O <=> CDP-4-dehydro-6-deoxy-D-glucose + NADPH + H+ (R03392, EC 1.17.1.1). Catalysed by CDP-4-dehydro-6-deoxyglucose reductase, E3: HY57_00490.
UDP-N-acetyl-D-galactosamine => UDP-N-acetyl-D-galactosaminuronic acid. UDP-N-acetyl-D-galactosamine + 2 NAD+ + H2O <=> UDP-N-acetyl-D-galactosaminuronic acid + 2 NADH + 2 H+ (R06894, EC 1.1.1.-). Catalysed by UDP-N-acetyl-D-glucosamine/UDP-N-acetyl-D-galactosamine dehydrogenase: HY57_14635.
D-Mannose 1-phosphate <=> GDP-mannose. GTP + D-Mannose 1-phosphate <=> Diphosphate + GDP-mannose (R00885, EC 2.7.7.13). Catalysed by mannose-1-phosphate guanylyltransferase / mannose-6-phosphate isomerase: cpsB (HY57_20070).
D-Glucose 1-phosphate <=> UDP-glucose. UTP + D-Glucose 1-phosphate <=> Diphosphate + UDP-glucose (R00289, EC 2.7.7.9). Catalysed by UTP--glucose-1-phosphate uridylyltransferase: HY57_11590.
N-Acetyl-alpha-D-glucosamine 1-phosphate => UDP-N-acetyl-alpha-D-glucosamine. UTP + N-Acetyl-alpha-D-glucosamine 1-phosphate <=> Diphosphate + UDP-N-acetyl-alpha-D-glucosamine (R00416, EC 2.7.7.23). Catalysed by bifunctional UDP-N-acetylglucosamine pyrophosphorylase / glucosamine-1-phosphate N-acetyltransferase: glmU (HY57_04090).

This pathway is O-Antigen nucleotide sugar biosynthesis - Dyella japonica.
KEGG pathway dja00541
Class: Metabolism > Glycan biosynthesis and metabolism

## Modules complete in this genome
CMP-KDO biosynthesis, ribulose-5P => CMP-KDO (M00063)
dTDP-L-Rha biosynthesis, Glc-1P => dTDP-L-Rha (M00793)
